# Cell cycle organisation > DNA replication > elongation > DNA-tracking platform

Organism: Trifolium pratense
Source: MapMan bin assignment (PLAZA 5.0)

Cell cycle organisation > DNA replication > elongation > DNA-tracking platform > sliding clamp protein (PCNA) (2):
TPR.G15751, TPR.G30115

Cell cycle organisation > DNA replication > elongation > DNA-tracking platform > PCNA sliding clamp loader complex (6):
- TPR.G13461
- TPR.G19233
- TPR.G21071
- TPR.G35633
- TPR.G4657
- TPR.G25364

Identifier: 13.2.3.4
Parent bin: Cell cycle organisation > DNA replication > elongation
Child terms with annotated genes: Cell cycle organisation > DNA replication > elongation > DNA-tracking platform > sliding clamp protein (PCNA) (2); Cell cycle organisation > DNA replication > elongation > DNA-tracking platform > PCNA sliding clamp loader complex (6)
